Protein translocation > endoplasmic reticulum > co-translational insertion system > SRP (signal recognition particle) receptor complex
Spirodela polyrhiza, MapMan bin assignment (MapMan store resource 545)

Identifier: 23.3.1.2
Parent bin: Protein translocation > endoplasmic reticulum > co-translational insertion system
Child terms with annotated genes: Protein translocation > endoplasmic reticulum > co-translational insertion system > SRP (signal recognition particle) receptor complex > component SR-alpha (1); Protein translocation > endoplasmic reticulum > co-translational insertion system > SRP (signal recognition particle) receptor complex > component SR-beta (1)

Protein translocation > endoplasmic reticulum > co-translational insertion system > SRP (signal recognition particle) receptor complex > component SR-alpha (1):
- spipo28g0002200

Protein translocation > endoplasmic reticulum > co-translational insertion system > SRP (signal recognition particle) receptor complex > component SR-beta (1):
spipo19g0015700
